2-deoxy-D-ribose 1-phosphate degradation in Halorubrum xinjiangense

Class: Carbohydrate degradation. Proteins placed by automatic annotation (unreviewed entries).

Sub-pathway: D-glyceraldehyde 3-phosphate and acetaldehyde from 2-deoxy-alpha-D-ribose 1-phosphate
Step 2 of 2: deoxyribose-phosphate aldolase (EC 4.1.2.4). Genes: deoC (SAMN04488067_102254, A0A1G7J0X2)
  2-deoxy-D-ribose 5-phosphate = D-glyceraldehyde 3-phosphate + acetaldehyde [RHEA:12821]
